Organism: Danio rerio

Ligands in cell-cell communication lists:
- nmu: listed by CellChatDB; NMU signalling; secreted signaling; KEGG: mmu04080

Receptor: nmur1b